Organism: Cyanidioschyzon merolae
Source: MapMan bin assignment (Mercator4 X4, Ensembl Plants 39)

Genes assigned to this bin (1):
- CYME_CMJ016C (aspartate kinase)

MapMan bin: Amino acid metabolism > biosynthesis > aspartate family > aspartate-derived amino acids > aspartate kinase
Identifier: 4.1.2.2.1
Parent bin: Amino acid metabolism > biosynthesis > aspartate family > aspartate-derived amino acids
